Pathway: Citrate cycle (TCA cycle) - Monoglobus pectinilyticus
KEGG pathway mpec00020
Organism: Monoglobus pectinilyticus (Prokaryotes > Bacteria > Clostridia > Monoglobus)
Genes are placed on KEGG's reference pathway by orthology. The organism may not use every step.
Only part of this genome's gene assignments is listed here.
Class: Metabolism > Carbohydrate metabolism

## Citrate cycle, first carbon oxidation, oxaloacetate => 2-oxoglutarate (module M00010, complete in this genome)
Step 1: Oxaloacetate + Acetyl-CoA <=> Citrate. Citrate + CoA <=> Acetyl-CoA + H2O + Oxaloacetate (R00351, EC 2.3.3.5). Catalysed by 2-methylcitrate synthase: B9O19_00325, B9O19_00734.
Step 2: Citrate <=> Isocitrate. Citrate <=> cis-Aconitate + H2O (R01325, EC 4.2.1.3). Catalysed by aconitate hydratase A / 2-methylisocitrate dehydratase: B9O19_01903. Then: Isocitrate <=> cis-Aconitate + H2O (R01900, EC 4.2.1.3). Catalysed by aconitate hydratase A / 2-methylisocitrate dehydratase: B9O19_01903. Alternatively: Citrate <=> Isocitrate (R01324, EC 4.2.1.3). Catalysed by aconitate hydratase A / 2-methylisocitrate dehydratase: B9O19_01903.
Step 3: Isocitrate <=> 2-Oxoglutarate. Isocitrate + NAD+ <=> 2-Oxoglutarate + CO2 + NADH + H+ (R00709, EC 1.1.1.41). Catalysed by isocitrate dehydrogenase (NAD+): B9O19_01902.

## Citrate cycle (TCA cycle, Krebs cycle) (module M00009, partly present)
Step 1: Acetyl-CoA + Oxaloacetate <=> Citrate. Reaction R00351 (B9O19_00325, B9O19_00734), as in step 1 of module M00010.
Step 2: Citrate <=> Isocitrate. Reaction R01325 (B9O19_01903), as in step 2 of module M00010. Then: Reaction R01900 (B9O19_01903), as in step 2 of module M00010. Alternatively: Reaction R01324 (B9O19_01903), as in step 2 of module M00010.
Step 3: Isocitrate <=> 2-Oxoglutarate. Reaction R00709 (B9O19_01902), as in step 3 of module M00010.
Step 4: 2-Oxoglutarate + Enzyme N6-(lipoyl)lysine => [Dihydrolipoyllysine-residue succinyltransferase] S-succinyldihydrolipoyllysine. Reaction R00621 then R03316 or R01700.
Step 5: [Dihydrolipoyllysine-residue succinyltransferase] S-succinyldihydrolipoyllysine <=> Succinyl-CoA + Enzyme N6-(dihydrolipoyl)lysine. Reaction R02570.
Step 6: Enzyme N6-(dihydrolipoyl)lysine <=> Enzyme N6-(lipoyl)lysine. Reaction R07618.
Alternative to steps 4-5: 2-Oxoglutarate <=> Succinyl-CoA. 2 Reduced ferredoxin + Succinyl-CoA + CO2 + 2 H+ <=> 2 Oxidized ferredoxin + 2-Oxoglutarate + CoA (R01197, EC 1.2.7.11, 1.2.7.3). Catalysed by 2-oxoglutarate/2-oxoacid ferredoxin oxidoreductase subunit alpha: B9O19_00211; 2-oxoglutarate/2-oxoacid ferredoxin oxidoreductase subunit beta: B9O19_00210; 2-oxoglutarate ferredoxin oxidoreductase subunit delta: B9O19_00212; 2-oxoglutarate ferredoxin oxidoreductase subunit gamma: B9O19_00209.
Step 7: Succinyl-CoA <=> Succinate. Reaction R00405 or R00432 or R00727 or R10343.
Step 8: Succinate <=> Fumarate. Reaction R02164.
Step 9: Fumarate <=> (S)-Malate. (S)-Malate <=> Fumarate + H2O (R01082, EC 4.2.1.2). Catalysed by fumarate hydratase subunit alpha: B9O19_00290; fumarate hydratase subunit beta: B9O19_00095.
Step 10: (S)-Malate => Oxaloacetate. Reaction R00342 or R00361.

## Further reactions
Pyruvate <=> Acetyl-CoA. 2 Reduced ferredoxin + Acetyl-CoA + CO2 + 2 H+ <=> 2 Oxidized ferredoxin + Pyruvate + CoA (R01196, EC 1.2.7.1, 1.2.7.11). Catalysed by pyruvate ferredoxin oxidoreductase alpha subunit: B9O19_00196; pyruvate ferredoxin oxidoreductase gamma subunit: B9O19_00197; 2-oxoglutarate/2-oxoacid ferredoxin oxidoreductase subunit alpha: B9O19_00211; 2-oxoglutarate/2-oxoacid ferredoxin oxidoreductase subunit beta: B9O19_00210; pyruvate-ferredoxin/flavodoxin oxidoreductase: B9O19_01330.
Oxaloacetate => Phosphoenolpyruvate. GTP + Oxaloacetate <=> GDP + Phosphoenolpyruvate + CO2 (R00431, EC 4.1.1.32). Catalysed by phosphoenolpyruvate carboxykinase (GTP): B9O19_01097.
Oxaloacetate => Phosphoenolpyruvate. ITP + Oxaloacetate <=> IDP + Phosphoenolpyruvate + CO2 (R00726, EC 4.1.1.32). Catalysed by phosphoenolpyruvate carboxykinase (GTP): B9O19_01097.

## Modules complete in this genome
Citrate cycle, first carbon oxidation, oxaloacetate => 2-oxoglutarate (M00010)
Gluconeogenesis, oxaloacetate => fructose-6P (M00003)
Pyruvate oxidation, pyruvate => acetyl-CoA (M00307)
